# Coenzyme metabolism > iron-sulfur cluster assembly machinery > mitochondrial ISC system > assembly phase > frataxin

Organism: Medicago truncatula
Source: MapMan bin assignment (PLAZA 5.0)

Genes assigned to this bin (3):
- Medtr6g071520
- Medtr6g071700
- Medtr7g087030

Identifier: 7.11.2.1.3
Parent bin: Coenzyme metabolism > iron-sulfur cluster assembly machinery > mitochondrial ISC system > assembly phase
